# Quorum sensing - Tumebacillus avium
KEGG pathway tum02024
Organism: Tumebacillus avium (Prokaryotes > Bacteria > Bacilli > Tumebacillus)
Projected from a reference pathway through KEGG orthologs, so not all of it need apply to this organism.
Class: Cellular Processes > Cellular community - prokaryotes

Quorum sensing (QS) is a regulatory system that allows bacteria to share information about cell density and adjust gene expression accordingly. All QS bacteria produce and release chemical signal molecules called autoinducers (AIs) that increase in concentration as a function of cell density. The most commonly studied AIs belong to one of the following three categories: acylated homoserine lactones, also referred to as AI-1, used by Gram-negative bacteria; peptide signals, used by Gram-positive bacteria; and AI-2, used by both Gram-negative and Gram-positive bacteria. QS can be divided into at least 4 steps: production of AIs by the bacterial cell; release of AIs, either actively or passively, into the surrounding environment; recognition of AIs by specific receptors; and leading to changes in gene regulation once they exceed a threshold concentration. The processes controlled by QS include virulence, competence, conjugation, antibiotic production, motility, sporulation, and biofilm formation.

## Interactions and regulation (reference wiring, genes placed by orthology)
* Key: -> activation, -| inhibition, => induced expression, =| repressed expression, --- binding, -+- dissociation, ..> indirect effect, -/- lost interaction, ... state change.
* Oxygen -> CBW65_00325 [ciaH]
* CBW65_05395 [spo0F] -> CBW65_15380 [spo0A] (phosphorylation)
* CBW65_21520 [spo0B] -> CBW65_15380 [spo0A] (phosphorylation)
* CBW65_14760 [nisK] -> CBW65_14755 [nisR] (phosphorylation)
* CBW65_14755 [nisR] => CBW65_03320 [lanB]/CBW65_23330 [lanB]; CBW65_02415 [lanC]/CBW65_23340 [lanC]; CBW65_23335 [nisT]; CBW65_01590 [nisP]/CBW65_18350 [nisP]; CBW65_14760 [nisK]; CBW65_14755 [nisR]

## Genes
* CBW65_18385: RNA-binding protein Hfq [K03666]
* CBW65_15015: anthranilate synthase component I [K01657; EC 4.1.3.27]
* CBW65_15010: anthranilate/aminodeoxychorismate synthase component II [K01658; EC 4.1.3.27]
* CBW65_17540: hypothetical protein [K06998; EC 5.3.3.17]
* CBW65_19300: ABC transporter permease [K01999]
* CBW65_19285: branched-chain amino acid ABC transporter permease [K01997]
* CBW65_19280: branched-chain amino acid ABC transporter permease [K01998]
* CBW65_19295: ABC transporter ATP-binding protein [K01995]
* CBW65_19290: ABC transporter ATP-binding protein [K01996]
* CBW65_04055: hypothetical protein [K20276]
* CBW65_13160: hypothetical protein [K01897; EC 6.2.1.3]
* CBW65_22280: long-chain fatty acid--CoA ligase [K01897; EC 6.2.1.3]
* CBW65_23895: hypothetical protein [K10914]
* CBW65_16290: hypothetical protein [K10914]
* CBW65_13980: GTP cyclohydrolase [K01497; EC 3.5.4.25]
* CBW65_09130: hypothetical protein [K20332]
* CBW65_20840: riboflavin biosynthesis protein RibD [K11752; EC 3.5.4.26, 1.1.1.193]
* CBW65_04210: hypothetical protein [K09936]
* CBW65_04220: hypothetical protein [K09936]
* CBW65_00325: hypothetical protein [K14982; EC 2.7.13.3]
* CBW65_10795: hypothetical protein [K15580]
* CBW65_15615: hypothetical protein [K15580]
* CBW65_22035: hypothetical protein [K15580]
* CBW65_18715: hypothetical protein [K15580]
* CBW65_12235: hypothetical protein [K15580]
* CBW65_03565: hypothetical protein [K15580]
* CBW65_15445: hypothetical protein [K15580]
* CBW65_15455: hypothetical protein [K15580]
* CBW65_00660: peptide ABC transporter permease [K15581]
* CBW65_00655: diguanylate cyclase [K15582]
* CBW65_00650: peptide ABC transporter ATP-binding protein [K15583]
* CBW65_00645: oligopeptide ABC transporter ATP-binding protein OppF [K10823]
* CBW65_10790: hypothetical protein [K02033]
* CBW65_22470: hypothetical protein [K02033]
* CBW65_05565: hypothetical protein [K02033]
* CBW65_10785: hypothetical protein [K02034]
* CBW65_05570: hypothetical protein [K02034]
* CBW65_22465: hypothetical protein [K02034]
* CBW65_07135: preprotein translocase YidC [K03217]
* CBW65_01175: hypothetical protein [K03217]
* CBW65_08250: preprotein translocase subunit SecE [K03073]
* CBW65_10990: preprotein translocase subunit SecG [K03075]
* CBW65_08420: preprotein translocase subunit SecY [K03076]
* CBW65_23835: preprotein translocase subunit YajC [K03210]
* CBW65_08570: preprotein translocase subunit SecA [K03070; EC 7.4.2.8]
* CBW65_16650: signal recognition particle-docking protein FtsY [K03110]
* CBW65_16660: signal recognition particle protein [K03106; EC 3.6.5.4]
* CBW65_04755: DNA-binding response regulator [K07692]
* CBW65_05395: two-component system response regulator [K02490]
* CBW65_21520: hypothetical protein [K06375; EC 2.7.-.-]
* CBW65_15380: sporulation transcription factor Spo0A [K07699]
* CBW65_21325: hypothetical protein [K01114; EC 3.1.4.3]
* CBW65_02480: hypothetical protein [K20480]
* CBW65_20700: hypothetical protein [K20480]
* CBW65_02430: hypothetical protein [K20480]
* CBW65_02570: hypothetical protein [K20480]
* CBW65_03530: hypothetical protein [K20480]
* CBW65_04860: hypothetical protein [K20480]
* CBW65_03320: hypothetical protein [K20483; EC 3.13.2.4]
* CBW65_23330: hypothetical protein [K20483; EC 3.13.2.4]
* CBW65_02415: hypothetical protein [K20484; EC 3.13.2.4]
* CBW65_23340: hypothetical protein [K20484; EC 3.13.2.4]
* CBW65_23335: ABC transporter ATP-binding protein [K20485]
* CBW65_01590: hypothetical protein [K20486; EC 3.4.21.-]
* CBW65_18350: hypothetical protein [K20486; EC 3.4.21.-]
* CBW65_14760: histidine kinase [K20487; EC 2.7.13.3]
* CBW65_14755: DNA-binding response regulator [K20488]
